A KEGG organism pathway
Organism: Pseudochrobactrum sp. XF203 (Prokaryotes > Bacteria > Alphaproteobacteria > Pseudochrobactrum)
The steps and any description are KEGG's general ones. This genome's genes are matched to them by orthology.

Reaction sequence 1 (genes listed for only part of it)
(1) Chorismate <=> 4-Hydroxybenzoate. Reaction R01302. No gene is listed for this step.
(2) 4-Hydroxybenzoate + all-trans-Polyprenyl diphosphate => 4-Hydroxy-3-polyprenylbenzoate. all-trans-Polyprenyl diphosphate + 4-Hydroxybenzoate <=> 4-Hydroxy-3-polyprenylbenzoate + Diphosphate (R05000, EC 2.5.1.39). Catalysed by 4-hydroxybenzoate polyprenyltransferase: ubiA (LDL70_03525).
(3) 4-Hydroxy-3-polyprenylbenzoate => 2-Polyprenylphenol. Reaction R04985. No gene is listed for this step.
(4) 2-Polyprenylphenol => 2-Polyprenyl-6-hydroxyphenol. Reaction R08768. No gene is listed for this step.
(5) 2-Polyprenyl-6-hydroxyphenol => 2-Polyprenyl-6-methoxyphenol. 2-Polyprenyl-6-hydroxyphenol + S-Adenosyl-L-methionine <=> 2-Polyprenyl-6-methoxyphenol + S-Adenosyl-L-homocysteine (R08769, EC 2.1.1.222). Catalysed by 2-polyprenyl-6-hydroxyphenyl methylase / 3-demethylubiquinone-9 3-methyltransferase: ubiG (LDL70_12855).
(6) 2-Polyprenyl-6-methoxyphenol => 2-Methoxy-6-all-trans-polyprenyl-1,4-benzoquinol. 2-Polyprenyl-6-methoxyphenol + Oxygen <=> 2-Methoxy-6-all-trans-polyprenyl-1,4-benzoquinol + H2O (R12658, EC 1.14.13.-). Catalysed by 2-octaprenyl-6-methoxyphenol hydroxylase: LDL70_06575, LDL70_14755.
(7) 2-Methoxy-6-all-trans-polyprenyl-1,4-benzoquinol => 5-Methoxy-2-methyl-3-(all-trans-polyprenyl)benzene-1,4-diol. S-Adenosyl-L-methionine + 2-Methoxy-6-all-trans-polyprenyl-1,4-benzoquinol <=> S-Adenosyl-L-homocysteine + 5-Methoxy-2-methyl-3-(all-trans-polyprenyl)benzene-1,4-diol (R09737, EC 2.1.1.201). Catalysed by demethylmenaquinone methyltransferase / 2-methoxy-6-polyprenyl-1,4-benzoquinol methylase: ubiE (LDL70_12140).
(8) 5-Methoxy-2-methyl-3-(all-trans-polyprenyl)benzene-1,4-diol => 3-Demethylubiquinol. Reaction R12067. No gene is listed for this step.
(9) 3-Demethylubiquinol => Ubiquinol. S-Adenosyl-L-methionine + 3-Demethylubiquinol <=> S-Adenosyl-L-homocysteine + Ubiquinol (R12657, EC 2.1.1.64). Catalysed by 2-polyprenyl-6-hydroxyphenyl methylase / 3-demethylubiquinone-9 3-methyltransferase: ubiG.

Further reactions
- (1R,6R)-6-Hydroxy-2-succinylcyclohexa-2,4-diene-1-carboxylate => 2-Succinylbenzoate. 2-Succinylbenzoate + H2O <=> (1R,6R)-6-Hydroxy-2-succinylcyclohexa-2,4-diene-1-carboxylate (R04031, EC 4.2.1.113). Catalysed by o-succinylbenzoate synthase: menC (LDL70_15830).
- Demethylmenaquinol => Menaquinol. Demethylmenaquinol + S-Adenosyl-L-methionine <=> Menaquinol + S-Adenosyl-L-homocysteine (R09736, EC 2.1.1.163). Catalysed by demethylmenaquinone methyltransferase / 2-methoxy-6-polyprenyl-1,4-benzoquinol methylase: ubiE.
- Phylloquinone => Phylloquinol. Phylloquinone + NADH + H+ <=> Phylloquinol + NAD+ (R03816, EC 1.6.5.2). Catalysed by NAD(P)H dehydrogenase (quinone): wrbA (LDL70_08010).
- Menaquinone => Menaquinol. Menaquinone + H+ + NADH <=> Menaquinol + NAD+ (R02964, EC 1.6.5.2). Catalysed by NAD(P)H dehydrogenase (quinone): wrbA.
- 4-Hydroxybenzoyl-CoA => 4-Hydroxybenzoate. 4-Hydroxybenzoyl-CoA + H2O <=> 4-Hydroxybenzoate + CoA (R01301, EC 3.1.2.23). Catalysed by 4-hydroxybenzoyl-CoA thioesterase: LDL70_15765.
- 2-Polyprenyl-6-methoxyphenol + Oxygen <=> 2-Polyprenyl-6-methoxy-1,4-benzoquinone + H2O (R08773, EC 1.14.13.-). Catalysed by 2-octaprenyl-6-methoxyphenol hydroxylase: LDL70_06575, LDL70_14755.
- 2-Polyprenyl-6-methoxy-1,4-benzoquinone + S-Adenosyl-L-methionine <=> 2-Polyprenyl-3-methyl-6-methoxy-1,4-benzoquinone + S-Adenosyl-L-homocysteine (R08774). Catalysed by demethylmenaquinone methyltransferase / 2-methoxy-6-polyprenyl-1,4-benzoquinol methylase: ubiE.

The pathway described above: Ubiquinone and other terpenoid-quinone biosynthesis - Pseudochrobactrum sp. XF203
KEGG pathway psxf00130
Class: Metabolism > Metabolism of cofactors and vitamins
